One subsystem of EMBL GEMs Syntrophomonas zehnderi OL 4, a genome-scale metabolic model of Syntrophomonas zehnderi OL 4: 79 reactions and 37 genes.
The model file names no subsystems; reactions are grouped by the subsystem or pathway that their identifiers have in BiGG, VMH, KEGG or MetaCyc, so a group may be only a fragment of its pathway.

reaction | equation | compartment | EC | gene rule | PMID
Adenylate kinase | AMP + ATP ⇌ 2 ADP | cytosol | 2.7.4.3 | WP_046495005.1 | -
Adentylate kinase (GTP) | AMP + GTP ⇌ ADP + GDP | cytosol | 2.7.4.4 | WP_046495005.1 | -
Adenylate cyclase | ATP → CAMP + Diphosphate | cytosol | 4.6.1.1 | - | -
3',5'-cyclic-nucleotide phosphodiesterase | CAMP + H2O → AMP + H+ | cytosol | 3.1.4.53 | WP_046499770.1 | -
Ap4A synthetase | 2 ATP + H+ → P1,P4-Bis(5'-adenosyl) tetraphosphate + Diphosphate | cytosol | 2.7.7 | WP_046495410.1 | -
Ap4A hydrolase | P1,P4-Bis(5'-adenosyl) tetraphosphate + H2O → 2 ADP + 2 H+ | cytosol | 3.6.1.41 | WP_046499996.1 | -
ATP amine hydrolysis (spontaneous) | ATP + H+ + H2O → ITP + Ammonium | cytosol | 3.5.4.18 | none (spontaneous) | -
Adentylate kinase (ITP) | AMP + ITP ⇌ ADP + IDP | cytosol | - | WP_046495005.1 | -
Nucleoside-triphosphatase (ITP) | H2O + ITP → H+ + IDP + Phosphate | cytosol | 3.6.1.5 | WP_046498015.1 | -
Nucleoside triphosphate pyrophosphorylase (itp) | H2O + ITP → H+ + IMP + Diphosphate | cytosol | 3.6.1.8 | WP_046495345.1 | -
5'-nucleotidase (IMP) | H2O + IMP → Inosine + Phosphate | cytosol | 3.1.3.5 | WP_046494592.1 | -
Purine-nucleoside phosphorylase (Inosine) | Inosine + Phosphate ⇌ Hypoxanthine + Alpha-D-Ribose 1-phosphate | cytosol | 2.4.2.15 | - | -
Hypoxanthine phosphoribosyltransferase (Hypoxanthine) | Hypoxanthine + 5-Phospho-alpha-D-ribose 1-diphosphate → IMP + Diphosphate | cytosol | 2.4.2.8 | WP_046499273.1 | -
Purine-nucleoside phosphorylase (Deoxyinosine) | Deoxyinosine + Phosphate ⇌ 2-Deoxy-D-ribose 1-phosphate + Hypoxanthine | cytosol | 2.4.2.4 | - | -
Deoxyuridine phosphorylase | Deoxyuridine + Phosphate ⇌ 2-Deoxy-D-ribose 1-phosphate + Uracil | cytosol | 2.4.2.4 | WP_046496861.1 | -
Purine-nucleoside phosphorylase (Deoxyadenosine) | Deoxyadenosine + Phosphate ⇌ 2-Deoxy-D-ribose 1-phosphate + Adenine | cytosol | 2.4.2.1 | - | -
Purine-nucleoside phosphorylase (Deoxyguanosine) | Deoxyguanosine + Phosphate ⇌ 2-Deoxy-D-ribose 1-phosphate + Guanine | cytosol | 2.4.2.4 | - | -
Thymidine phosphorylase | Phosphate + Thymidine ⇌ 2-Deoxy-D-ribose 1-phosphate + Thymine | cytosol | 2.4.2.4 | WP_046496861.1 | -
Guanine phosphoribosyltransferase | Guanine + 5-Phospho-alpha-D-ribose 1-diphosphate → GMP + Diphosphate | cytosol | 2.4.2.8 | WP_046499273.1 | -
Guanylate kinase (GMP:ATP) | ATP + GMP ⇌ ADP + GDP | cytosol | 2.7.4.8 | WP_046497983.1 | -
5'-nucleotidase (GMP) | GMP + H2O → Guanosine + Phosphate | cytosol | 3.1.3.5 | WP_046494592.1 | -
Guanosine kinase | ATP + Guanosine → ADP + GMP + H+ | cytosol | 2.7.1.73 | - | -
Purine-nucleoside phosphorylase (Adenosine) | Adenosine + Phosphate ⇌ Adenine + Alpha-D-Ribose 1-phosphate | cytosol | 2.4.2.1 | - | -
Pyrimidine-nucleoside phosphorylase (uracil) | Phosphate + Uridine ⇌ Alpha-D-Ribose 1-phosphate + Uracil | cytosol | 2.4.2.3 | WP_046496861.1 | -
Uracil phosphoribosyltransferase | 5-Phospho-alpha-D-ribose 1-diphosphate + Uracil → Diphosphate + UMP | cytosol | 2.4.2.9 | WP_046497876.1 | -
5'-nucleotidase (UMP) | H2O + UMP → Phosphate + Uridine | cytosol | 3.1.3.5 | WP_046494592.1 | -
Uridine kinase  ATPUridine | ATP + Uridine → ADP + H+ + UMP | cytosol | 2.7.1.48 | WP_052729650.1 | -
UMP kinase | ATP + UMP ⇌ ADP + UDP | cytosol | 2.7.4.4 | WP_046496078.1 or WP_046497437.1 | -
Uridine kinase (GTP:Uridine) | GTP + Uridine → GDP + H+ + UMP | cytosol | 2.7.1.48 | WP_052729650.1 | -
Cytosine deaminase | Cytosine + H+ + H2O → Ammonium + Uracil | cytosol | 3.5.4.1 | WP_076982603.1 | -
Cytidylate kinase (CMP) | ATP + CMP ⇌ ADP + CDP | cytosol | 2.7.4.25 | WP_046496078.1 | -
Ribonucleoside-diphosphate reductase (CDP) | CDP + Reduced thioredoxin → DCDP + H2O + Oxidized thioredoxin | cytosol | 1.17.4.1 | WP_046495832.1 | -
Cytidylate kinase (dCMP) | ATP + DCMP ⇌ ADP + DCDP | cytosol | 2.7.4.25 | WP_046496078.1 | -
Diguanylate cyclase | 2 GTP → 2 Diphosphate + Cyclic diguanosine monophosphate | cytosol | - | WP_046494663.1 or WP_046494692.1 or WP_046494868.1 or WP_046496866.1 or WP_046498506.1 or WP_046498905.1 or WP_046499770.1 or WP_052729609.1 or WP_052729723.1 or WP_052729781.1 or WP_084691479.1 | -
GTP amine hydrolysis (spontaneous) | GTP + H+ + H2O → Ammonium + XTP | cytosol | - | none (spontaneous) | -
Nucleoside triphosphate pyrophosphorylase (xtp) | H2O + XTP → H+ + Diphosphate + Xanthosine 5'-phosphate | cytosol | 3.6.1.66 | WP_046495921.1 | -
5'-nucleotidase (XMP) | H2O + Xanthosine 5'-phosphate → Phosphate + Xanthosine | cytosol | 3.1.3.5 | WP_046494592.1 | -
Linear diguanylate phosphodiesterase | H2O + 5-Phosphoguanylyl(3->5)guanosine → 2 GMP + H+ | cytosol | - | - | -
Nicotinate-nucleotide adenylyltransferase | ATP + H+ + Nicotinate D-ribonucleotide ⇌ Deamino-NAD+ + Diphosphate | cytosol | 2.7.7.18 | WP_046498123.1 | -
5'-nucleotidase (CMP) | CMP + H2O → Cytidine + Phosphate | cytosol | 3.1.3.91 | WP_046494592.1 | -
Cytidine deaminase | Cytidine + H+ + H2O → Ammonium + Uridine | cytosol | 3.5.4.5 | WP_046499577.1 | -
Cytidine kinase (GTP) | Cytidine + GTP → CMP + GDP + H+ | cytosol | 2.7.1.48 | WP_052729650.1 | -
5'-nucleotidase (AMP) | AMP + H2O → Adenosine + Phosphate | cytosol | 3.1.3.5 | WP_046494592.1 | -
Adenosine kinase | Adenosine + ATP → ADP + AMP + H+ | cytosol | 2.7.1.74 | WP_046495005.1 or WP_046498431.1 | -
Nucleoside-triphosphatase (GTP) | GTP + H2O → GDP + H+ + Phosphate | cytosol | 3.6.5.6 | WP_046498015.1 | -
Nucleoside-triphosphatase (CTP) | CTP + H2O → CDP + H+ + Phosphate | cytosol | 3.6.1.5 | WP_046498015.1 | -
Nucleoside triphosphate pyrophosphorylase (gtp) | GTP + H2O → GMP + H+ + Diphosphate | cytosol | 3.6.1.8 | WP_046495345.1 | -
Nucleoside triphosphate pyrophosphorylase (ctp) | CTP + H2O → CMP + H+ + Diphosphate | cytosol | 3.6.1.8 | WP_046495345.1 | -
Nucleoside triphosphate pyrophosphorylase (atp) | ATP + H2O → AMP + H+ + Diphosphate | cytosol | 3.6.1.8 | WP_046495345.1 | -
Pyruvate kinase(2) | H+ + Phosphoenolpyruvate + UDP → Pyruvate + UTP | cytosol | 2.7.1.40 | - | -
Nucleoside triphosphate pyrophosphorylase (utp) | H2O + UTP → H+ + Diphosphate + UMP | cytosol | 3.6.1.8 | WP_046495345.1 | -
Ribonucleoside triphosphate reductase  UTP | Reduced thioredoxin + UTP → DUTP + H2O + Oxidized thioredoxin | cytosol | 1.17.4.2 | WP_046495050.1 | -
DUTP diphosphatase | DUTP + H2O → DUMP + H+ + Diphosphate | cytosol | 3.6.1.23 | WP_046497474.1 | -
5'-nucleotidase (dUMP) | DUMP + H2O → Deoxyuridine + Phosphate | cytosol | 3.1.3.89 | WP_046494592.1 | -
Thymidylate synthase | DUMP + 5,10-Methylenetetrahydrofolate → 7,8-Dihydrofolate + DTMP | cytosol | 2.1.1.45 | WP_046494958.1 or WP_046495963.1 | -
DTMP kinase | ATP + DTMP ⇌ ADP + DTDP | cytosol | 2.7.4.9 | WP_046499590.1 | -
Nucleoside-diphosphate kinase (ATP:dTDP) | ATP + DTDP ⇌ ADP + DTTP | cytosol | 2.7.4.6 | - | -
Nucleoside triphosphate pyrophosphorylase (dttp) | DTTP + H2O → DTMP + H+ + Diphosphate | cytosol | 3.6.1.19 | WP_046495345.1 | -
5'-nucleotidase (dTMP) | DTMP + H2O → Phosphate + Thymidine | cytosol | 3.1.3.89 | WP_046494592.1 | -
Uridylate kinase (dUMP) | ATP + DUMP ⇌ ADP + DUDP | cytosol | 2.7.4.9 | WP_046496078.1 or WP_046497437.1 | -
Ribonucleoside-diphosphate reductase (ADP) | ADP + Reduced thioredoxin → DADP + H2O + Oxidized thioredoxin | cytosol | 1.17.4.1 | WP_046495832.1 | -
Deoxyadenylate kinase | ATP + DAMP ⇌ ADP + DADP | cytosol | 2.7.4.3 | WP_046495005.1 or WP_052729620.1 | -
Ribonucleoside-diphosphate reductase (GDP) | GDP + Reduced thioredoxin → DGDP + H2O + Oxidized thioredoxin | cytosol | 1.17.4.1 | WP_046495832.1 | -
Deoxyguanylate kinase (dGMP:ATP) | ATP + DGMP ⇌ ADP + DGDP | cytosol | 2.7.4.8 | WP_046497983.1 | -
Ribonucleoside-diphosphate reductase (UDP) | Reduced thioredoxin + UDP → DUDP + H2O + Oxidized thioredoxin | cytosol | 1.17.4.1 | WP_046495832.1 | -
Ribonucleoside triphosphate reductase  ATP | ATP + Reduced thioredoxin → DATP + H2O + Oxidized thioredoxin | cytosol | 1.17.4.2 | WP_046495050.1 | -
DATP amine hydrolysis (spontaneous) | DATP + H+ + H2O → DITP + Ammonium | cytosol | - | none (spontaneous) | -
Nucleoside triphosphate pyrophosphorylase (ditp) | DITP + H2O → DIMP + H+ + Diphosphate | cytosol | 3.6.1.66 | WP_046495345.1 or WP_046495921.1 | -
5'-nucleotidase (dIMP) | DIMP + H2O → Deoxyinosine + Phosphate | cytosol | - | - | -
Nucleoside triphosphate pyrophosphorylase (datp) | DATP + H2O → DAMP + H+ + Diphosphate | cytosol | 3.6.1.19 | WP_046495345.1 | -
5'-nucleotidase (dAMP) | DAMP + H2O → Deoxyadenosine + Phosphate | cytosol | 3.1.3.89 | WP_046494592.1 | -
Ribonucleoside triphosphate reductase  GTP | GTP + Reduced thioredoxin → DGTP + H2O + Oxidized thioredoxin | cytosol | 1.17.4.2 | WP_046495050.1 | -
Nucleoside triphosphate pyrophosphorylase (dgtp) | DGTP + H2O → DGMP + H+ + Diphosphate | cytosol | 3.6.1.19 | WP_046495345.1 | -
5'-nucleotidase (dGMP) | DGMP + H2O → Deoxyguanosine + Phosphate | cytosol | 3.1.3.89 | WP_046494592.1 | -
Nucleoside triphosphate tripolyhydrolase | DGTP + H2O → Deoxyguanosine + Inorganic triphosphate | cytosol | 3.1.5.1 | WP_046499533.1 | -
Ribonucleoside triphosphate reductase  CTP | CTP + Reduced thioredoxin → DCTP + H2O + Oxidized thioredoxin | cytosol | 1.17.4.2 | WP_046495050.1 | -
Nucleoside triphosphate pyrophosphorylase (dctp) | DCTP + H2O → DCMP + H+ + Diphosphate | cytosol | 3.6.1.65 | WP_046495345.1 | -
5'-nucleotidase (dCMP) | DCMP + H2O → Deoxycytidine + Phosphate | cytosol | 3.1.3.89 | WP_046494592.1 | -
Deoxycytidine deaminase | Deoxycytidine + H+ + H2O → Deoxyuridine + Ammonium | cytosol | 3.5.4.5 | WP_046499577.1 | -

Genes: WP_046495005.1, WP_046498431.1, WP_046499996.1, WP_046495410.1, WP_076982603.1, WP_046499577.1, WP_052729650.1, WP_046496078.1, WP_052729620.1, WP_046497983.1, WP_046494663.1, WP_046494692.1, WP_046494868.1, WP_046496866.1, WP_046498506.1, WP_046498905.1, WP_046499770.1, WP_052729609.1, WP_052729723.1, WP_052729781.1, WP_084691479.1, WP_046499590.1, WP_046496861.1, WP_046497474.1, WP_046499273.1, WP_046498123.1, WP_046494592.1, WP_046498015.1, WP_046495345.1, WP_046495921.1, WP_046499533.1, WP_046495832.1, WP_046495050.1, WP_046494958.1, WP_046495963.1, WP_046497437.1, WP_046497876.1

Subsystem: Nucleotide Salvage Pathway